Methylglyoxal degradation in Brucella neotomae 5K33

Class: Secondary metabolite metabolism. Proteins placed by automatic annotation (unreviewed entries).

Sub-pathway: (R)-lactate from methylglyoxal
Step 2 of 2: hydroxyacylglutathione hydrolase (EC 3.1.2.6). Genes: gloB (BANG_00070, A0A7U8K946)
  an S-(2-hydroxyacyl)glutathione + H2O = a 2-hydroxy carboxylate + glutathione + H(+) [RHEA:21864]
